One subsystem of EMBL GEMs Paraglaciecola polaris LMG 21857, a genome-scale metabolic model of Paraglaciecola polaris LMG 21857: 9 reactions and 11 genes.
The model file names no subsystems; reactions are grouped by the subsystem or pathway that their identifiers have in BiGG, VMH, KEGG or MetaCyc, so a group may be only a fragment of its pathway.

- Acetate + ATP + CoA -> Acetyl-CoA + AMP + Diphosphate in the cytosol. Acetyl-CoA synthetase (EC 6.2.1.1), encoded by WP_007105727.1.
- Acetaldehyde + CoA + NAD+ <-> Acetyl-CoA + H+ + NADH in the cytosol. Acetaldehyde dehydrogenase (acetylating) (EC 1.2.1.10), encoded by WP_007105066.1.
- Acetol + H+ + NADPH -> (S)-Propane-1,2-diol + NADP+ in the cytosol. Aldose reductase (acetol), no gene assigned.
- Reduced glutathione + D-Lactaldehyde + NAD+ <-> H+ + (R)-S-Lactoylglutathione + NADH in the cytosol. D-Lactaldehyde NAD+ oxidoreductase (glutathione-formylating), encoded by WP_007102846.1 or WP_007102925.1.
- D-Lactate + NAD+ <-> H+ + NADH + Pyruvate in the cytosol. D-lactate dehydrogenase (EC 1.1.1.28), encoded by WP_007104633.1.
- ATP [cytosol] + H2O [cytosol] + Sodium [cytosol] -> ADP [cytosol] + H+ [cytosol] + Phosphate [cytosol] + Sodium [extracellular space]. Sodium transport out via ABC system (EC 3.6.3.15, 3.6.3.7), encoded by WP_007107162.1 and WP_007107163.1.
- H+ + Oxaloacetate -> CO2 + Pyruvate in the cytosol. Oxaloacetate decarboxylase (EC 4.1.1.3), encoded by WP_007104342.1.
- Acetaldehyde + H+ + NADH -> Ethanol + NAD+ in the cytosol. Alcohol dehydrogenase  reverse rxn  acetaldehyde   ethanol (EC 1.1.1.71), encoded by WP_007106282.1.
- Ethanol + NAD+ <-> Acetaldehyde + H+ + NADH in the cytosol. Alcohol dehydrogenase (ethanol) (EC 1.1.1.71), encoded by WP_007102925.1 or WP_007105445.1 or WP_007105504.1 or WP_007106282.1.

Subsystem: Pyruvate metabolism